NOD-like receptor signaling pathway - Rissa tridactyla (black-legged kittiwake)
KEGG pathway rtd04621
Organism: Rissa tridactyla (black-legged kittiwake) (Eukaryotes > Animals > Birds > other Neoaves)
Derived from the reference map by orthology, which does not show that the pathway is active here.
Class: Organismal Systems > Immune system

[Interactions and regulation (reference wiring, genes placed by orthology)]
- Key: -> activation, -| inhibition, => induced expression, =| repressed expression, --- binding, -+- dissociation, ..> indirect effect, -/- lost interaction, ... state change.
- SUGT1 -> NOD1
- NOD1 -> ATG16L1; RIPK2/128909377 [RIPK2]
- ATG16L1 --- ATG5; ATG12
- ATG16L1 -> GABARAPL1 group (GABARAPL1, GABARAPL2, MAP1LC3C, MAP1LC3B, MAP1LC3A)
- ATG12 -> GABARAPL1 group
- ATG5 --- ATG12
- ATG5 -> GABARAPL1 group
- RIPK2/128909377 [RIPK2] -> TAB1/TAB2/TAB3; TRAF3
- TRAF3 -> IKBKE
- IKBKE --- TBK1; TANK
- IKBKE -> IRF7 (phosphorylation)
- IRF7 -> 128902910 [IFNA]/128902806 [IFNB]
- TAB1/TAB2/TAB3 --- MAP3K7
- MAP3K7 -> CHUK/IKBKB; MAPK1; MAPK10/MAPK8/MAPK9; MAPK13 group (MAPK13, MAPK14, MAPK12, MAPK11) (phosphorylation)
- CHUK/IKBKB phosphorylates NFKBIA/NFKBIB
- NFKBIA/NFKBIB -+- NFKB1
- NFKB1 -> 128919630 [IL1B]; 128918685 [IL18]; IL6; 128910024 [IL8]; 128912542 [CCL5]
- MAPK1 -> JUN (phosphorylation)
- JUN -> 128919630 [IL1B]; 128918685 [IL18]; IL6; 128910024 [IL8]; 128912542 [CCL5]
- MAPK13 group -> JUN (phosphorylation)
- MAPK10/MAPK8/MAPK9 -> JUN (phosphorylation)
- SHARPIN -> RIPK2/128909377 [RIPK2] (ubiquitination)
- XIAP -> RIPK2/128909377 [RIPK2] (ubiquitination)
- BIRC2 -> RIPK2/128909377 [RIPK2] (ubiquitination)
- CARD9 -> RIPK2/128909377 [RIPK2]
- TRAF2/TRAF5/TRAF6 -> RIPK2/128909377 [RIPK2]
- TNFAIP3 -> RIPK2/128909377 [RIPK2]
- NLRX1 -| MAVS
- MAVS -> TRAF3
- ATP -> P2RX7
- 128908378 [IRF9] --- STAT1/STAT2
- Calcium cation -> CASR/GPRC6A
- CASR/GPRC6A -> PLCB4/PLCB1/PLCB2
- PLCB4/PLCB1/PLCB2 -> D-myo-Inositol 1,4,5-trisphosphate
- D-myo-Inositol 1,4,5-trisphosphate -> ITPR1/ITPR2/ITPR3
- ITPR1/ITPR2/ITPR3 -> Calcium cation
- RNASEL -> DHX33
- DHX33 --- MAVS
- MAVS --- MFN1/MFN2
- CASP8/128912444 [CASP8] -> 128912921 [CASP1]
- CASP8/128912444 [CASP8] --- FADD
- TLR4 -> TICAM1; MYD88
- TICAM1 -> IRF7
- MYD88 -> IRAK4
- IRAK4 --- TRAF6
- 128902910 [IFNA]/128902806 [IFNB] -> IFNAR1/IFNAR2
- IFNAR1/IFNAR2 -> JAK1; TYK2
- JAK1 --- TYK2
- JAK1 -> STAT1/STAT2
- NAMPT -> CYBB
- CYBB --- 128909550 [CYBA]
- L-Homocysteine -> CYBB
- RIPK1 -> DNM1L
- TXNIP --- TXN2/128902166 [TXN]
- SUGT1 --- HSP90AA1/128906541 [HSP90A]
- NFKBIA/NFKBIB -> NFKB1 (dissociation)
- 128912921 [CASP1] -> 128919630 [IL1B]; 128918685 [IL18]
- RHOA -> PKN2
- PRKCD -> NLRC4 (phosphorylation)
- STING1 -> TBK1
- TBK1 -> IRF7; NFKB1
- NFKB1 -> 128902910 [IFNA]/128902806 [IFNB]

[Genes]
- RNASEL (128913777): ribonuclease L [K01165]
- CTSB (128906510): cathepsin B isoform X1 [K01363; EC 3.4.22.1]
- 128912921: caspase-13-like isoform X1 [K01370; EC 3.4.22.36]
- BCL2 (128905627): apoptosis regulator Bcl-2 [K02161]
- FADD (128908383): FAS-associated death domain protein [K02373]
- NFKB1 (128910501): nuclear factor NF-kappa-B p105 subunit isoform X1 [K02580]
- NFKBIB (128901675): LOW QUALITY PROTEIN: NF-kappa-B inhibitor beta [K02581]
- RIPK1 (128905832): receptor-interacting serine/threonine-protein kinase 1 [K02861; EC 2.7.11.1]
- TRAF2 (128917342): TNF receptor-associated factor 2 [K03173; EC 2.3.2.27]
- TRAF3 (128908585): TNF receptor-associated factor 3 [K03174]
- TRAF6 (128908737): TNF receptor-associated factor 6 [K03175; EC 2.3.2.27]
- PANX1 (128904126): pannexin 1 [K03443]
- NAMPT (128915352): nicotinamide phosphoribosyltransferase [K03462; EC 2.4.2.12]
- 128902166: thioredoxin [K03671]
- TXN2 (128918551): thioredoxin [K03671]
- 128906541: heat shock protein HSP 90-beta isoform X1 [K04079]
- HSP90AA1 (128908921): heat shock protein HSP 90-alpha [K04079]
- MAPK1 (128917291): mitogen-activated protein kinase 1 [K04371; EC 2.7.11.24]
- CASP8 (128912442): caspase-8 isoform X1 [K04398; EC 3.4.22.61]
- 128912444: caspase-8-like isoform X1 [K04398; EC 3.4.22.61]
- TAB1 (128917204): TAK1-binding protein 1 [K04403]
- TAB2 (128906691): TAK1-binding protein 2 [K04404]
- MAP3K7 (128906684): mitogen-activated protein kinase kinase kinase 7 isoform X1 [K04427; EC 2.7.11.25]
- MAPK10 (128910018): mitogen-activated protein kinase 10 isoform X1 [K04440; EC 2.7.11.24]
- MAPK8 (128910848): mitogen-activated protein kinase 8 isoform X1 [K04440; EC 2.7.11.24]
- MAPK9 (128916060): mitogen-activated protein kinase 9 isoform X1 [K04440; EC 2.7.11.24]
- MAPK13 (128900248): mitogen-activated protein kinase 13 [K04441; EC 2.7.11.24]
- MAPK14 (128900249): mitogen-activated protein kinase 14 isoform X1 [K04441; EC 2.7.11.24]
- MAPK12 (128904355): mitogen-activated protein kinase 12 isoform X1 [K04441; EC 2.7.11.24]
- MAPK11 (128904356): mitogen-activated protein kinase 11 isoform X1 [K04441; EC 2.7.11.24]
- JUN (128913682): transcription factor AP-1 [K04448]
- CHUK (128911744): inhibitor of nuclear factor kappa-B kinase subunit alpha isoform X1 [K04467; EC 2.7.11.10]
- RHOA (128915830): transforming protein RhoA [K04513]
- 128919630: interleukin 1 beta [K04519]
- BCL2L1 (128916419): bcl-2-like protein 1 [K04570]
- CASR (128904391): calcium-sensing receptor [K04612]
- GPRC6A (128907203): G protein-coupled receptor family C group 6 member A [K04622]
- 128908378: interferon regulatory factor 9 [K04693]
- XIAP (128914776): E3 ubiquitin-protein ligase XIAP isoform X1 [K04725; EC 2.3.2.27]
- MYD88 (128905834): myeloid differentiation primary response protein MyD88 [K04729]
- IRAK4 (128908840): interleukin-1 receptor-associated kinase 4 isoform X1 [K04733; EC 2.7.11.1]
- NFKBIA (128909342): NF-kappa-B inhibitor alpha [K04734]
- ITPR1 (128915541): inositol 1,4,5-trisphosphate receptor type 1 isoform X1 [K04958]
- ITPR2 (128904284): inositol 1,4,5-trisphosphate receptor type 2 [K04959]
- ITPR3 (128900196): inositol 1,4,5-trisphosphate receptor type 3 [K04960]
- 128912793: transient receptor potential cation channel subfamily V member 2-like isoform X1 [K04971]
- TRPM2 (128911433): transient receptor potential cation channel subfamily M member 2 isoform X1 [K04977; EC 3.6.1.13]
- TRPM7 (128914579): transient receptor potential cation channel subfamily M member 7 isoform X1 [K04982; EC 2.7.11.1]
- IFNAR1 (128917994): interferon receptor 1 [K05130]
- IFNAR2 (128913386): interferon receptor 2 [K05131]
- P2RX7 (128916914): P2X purinoceptor 7 isoform X1 [K05220]
- IL6 (128905108): interleukin 6 [K05405]
- TBK1 (128914585): serine/threonine-protein kinase TBK1 [K05410; EC 2.7.11.10]
- 128902910: interferon alpha [K05414]
- 128902806: interferon beta [K05415]
- 128918685: interleukin 18 [K05482]
- TICAM1 (128900568): toll-like receptor adapter molecule 1 [K05842]
- PLCB4 (128906836): 1-phosphatidylinositol 4,5-bisphosphate phosphodiesterase beta-4 [K05858; EC 3.1.4.11]
- PLCB1 (128907839): 1-phosphatidylinositol 4,5-bisphosphate phosphodiesterase beta-1 isoform X1 [K05858; EC 3.1.4.11]
- PLCB2 (128908469): 1-phosphatidylinositol 4,5-bisphosphate phosphodiesterase beta-2 isoform X1 [K05858; EC 3.1.4.11]
- VDAC1 (128916292): voltage-dependent anion-selective channel protein 1 [K05862]
- MFN2 (128918242): mitofusin 2 [K06030; EC 3.6.5.-]
- PRKCD (128915653): protein kinase C delta type isoform X1 [K06068; EC 2.7.11.13]
- YWHAE (128913024): 14-3-3 protein epsilon isoform X1 [K06630]
- IKBKB (128919567): inhibitor of nuclear factor kappa-B kinase subunit beta [K07209; EC 2.7.11.10]
- IKBKE (128900427): inhibitor of nuclear factor kappa-B kinase subunit epsilon [K07211; EC 2.7.11.10]
- 128909550: cytochrome b-245, alpha polypeptide [K08009]
- ATG12 (128903063): ubiquitin-like protein ATG12 [K08336]
- ATG5 (128906546): autophagy-related protein 5 [K08339]
- GABARAPL1 (128903744): gamma-aminobutyric acid receptor-associated protein-like 1 [K08341]
- GABARAPL2 (128909539): gamma-aminobutyric acid receptor-associated protein-like 2 [K08341]
- NOD1 (128905134): nucleotide-binding oligomerization domain-containing protein 1 [K08727]
- RIPK2 (128905642): receptor-interacting serine/threonine-protein kinase 2 isoform X1 [K08846; EC 2.7.11.1]
- 128909377: receptor-interacting serine/threonine-protein kinase 2-like isoform X1 [K08846; EC 2.7.11.1]
- IRF7 (128908086): interferon regulatory factor 7 [K09447]
- TRAF5 (128906628): TNF receptor-associated factor 5 isoform X1 [K09849]
- 128910024: interleukin-8 isoform X1 [K10030]
- TLR4 (128917628): toll-like receptor 4 [K10160]
- MAP1LC3C (128907320): microtubule-associated protein 1 light chain [K10435]
- MAP1LC3B (128908178): microtubule-associated protein 1 light chain [K10435]
- MAP1LC3A (128916638): microtubule-associated protein 1 light chain [K10435]
- SHARPIN (128903802): LOW QUALITY PROTEIN: sharpin [K10630; EC 2.3.2.31]
- JAK1 (128914166): tyrosine-protein kinase JAK1 [K11217; EC 2.7.10.2]
- TYK2 (128901438): non-receptor tyrosine-protein kinase TYK2 [K11219; EC 2.7.10.2]
- STAT1 (128913182): signal transducer and activator of transcription 1 [K11220]
- STAT2 (128903206): signal transducer and activator of transcription 2 [K11221]
- TNFAIP3 (128907338): tumor necrosis factor alpha-induced protein 3 isoform X1 [K11859; EC 3.4.19.12]
- BRCC3 (128915091): lys-63-specific deubiquitinase BRCC36 [K11864; EC 3.4.19.-]
- 128912542: C-C motif chemokine 5 [K12499]
- MAVS (128909975): mitochondrial antiviral-signaling protein [K12648]
- TANK (128912871): TRAF family member-associated NF-kappa-B activator [K12650]
- NLRX1 (128918613): NLR family member X1 [K12653]
- STING1 (128916266): stimulator of interferon genes protein [K12654]
- TAB3 (128909482): TAK1-binding protein 3 [K12793]
- CARD9 (128917330): caspase recruitment domain-containing protein 9 [K12794]
- SUGT1 (128905287): suppressor of G2 allele of SKP1 [K12795]
- 128901948: erbb2-interacting protein [K12796]
- ERBIN (128902366): erbb2-interacting protein [K12796]
- PSTPIP1 (128914436): proline-serine-threonine phosphatase interacting protein 1 [K12804]
- NLRC4 (128906647): NLR family CARD domain-containing protein 4 [K12805]
- VDAC2 (128911293): voltage-dependent anion-selective channel protein 2 [K15040]
- VDAC3 (128919573): voltage-dependent anion-selective channel protein 3 isoform X1 [K15041]
- BIRC2 (128904206): baculoviral IAP repeat-containing protein 2 isoform X1 [K16060]
- DNM1L (128904519): dynamin-1-like protein isoform X1 [K17065; EC 3.6.5.5]
- DHX33 (128912581): ATP-dependent RNA helicase DHX33 isoform X1 [K17820; EC 5.6.2.6]
- ATG16L1 (128911233): autophagy-related protein 16-1 [K17890]
- MCU (128911243): calcium uniporter protein, mitochondrial [K20858]
- NEK7 (128913797): serine/threonine-protein kinase Nek7 isoform X1 [K20876; EC 2.7.11.34]
- ANTXR1 (128900074): anthrax toxin receptor [K20909]
- ANTXR2 (128909834): anthrax toxin receptor [K20909]
- ANTXRL (128911564): anthrax toxin receptor [K20909]
- TXNIP (128901064): thioredoxin-interacting protein [K20910]
- TP53BP1 (128914664): tumor suppressor p53-binding protein 1 [K20915]
- MFN1 (128911809): mitofusin 1 [K21356; EC 3.6.5.-]
- CYBB (128904066): NADPH oxidase 2 [K21421; EC 1.-.-.-]
- PKN2 (128913648): serine/threonine-protein kinase N2 isoform X1 [K23691; EC 2.7.11.13]
